DTTP biosynthesis in Oncorhynchus kisutch

Class: Pyrimidine metabolism. Proteins placed by automatic annotation (unreviewed entries).

Other members. Genes: ENSOKIG00005020324.1 (A0A8C7GTB1)
